Organism: Frigoriglobus tundricola PL17, genome GCF_013128195.2 (Planctomycetota); 2 of 6 orthologous groups of one pathway present.

- PpsA, Phosphoenolpyruvate synthase/pyruvate phosphate dikinase (COG0574; EC 2.7.9.1;EC 2.7.9.2): FTUN_RS22195 (WP_171472759.1, 821 aa), FTUN_RS26580 (WP_171473541.1, 889 aa)
  pyruvate + phosphate + ATP = phosphoenolpyruvate + AMP + diphosphate + H(+); pyruvate + ATP + H2O = phosphoenolpyruvate + AMP + phosphate + 2 H(+)
- SuhB, Archaeal fructose-1,6-bisphosphatase (COG0483; EC 3.1.3.11): FTUN_RS24525 (WP_171473181.1, 276 aa), FTUN_RS38475 (WP_171475591.1, 256 aa)
  beta-D-fructose 1,6-bisphosphate + H2O = beta-D-fructose 6-phosphate + phosphate
Not found in this genome: PckA (COG1866), PckG (COG1274), Fbp (COG0158), FbpC (COG3855)

Pathway or system: Gluconeogenesis.
